Salvage Pathways of Pyrimidine Deoxyribonucleotides (SMP0501617)

Organism: Escherichia coli str. K-12 substr. DH10B
Category: Metabolite Pathway / Metabolic
Propagated by homology from SMP0002073

Description:
The pathway begins with the introduction of deoxycytidine into the cytosol, either through a nupG symporter or a nupC symporter. Once inside it is deaminated when reacting with a water molecule, a hydrogen ion and a deoxycytidine deaminase resulting in the release of an ammonium and a deoxyuridine. Deoxyuridine can also be imported through a nupG symporter or a nupC symporter. Deoxyuridine can react with an ATP through a deoxyuridine kinase resulting in the release of a ADP , a hydrogen ion and a dUMP. Deoxyuridine can also react with a phosphate through a uracil phosphorylase resulting in the release of a uracil and a deoxy-alpha-D-ribose 1-phosphate. This compound in turn reacts with a thymine through a thymidine phosphorylase resulting in the release of a phosphate and a thymidine. Thymidine in turn reacts with an ATP through a thymidine kinase resulting in a release of an ADP, a hydrogen ion and a dTMP

Reactions among these elements:
1. Thymidine + Adenosine triphosphate => 5-Thymidylic acid + Adenosine diphosphate + Hydrogen Ion; catalysed by thymidine kinase
2. Deoxycytidine + Water + Hydrogen Ion => Ammonium + Deoxyuridine; catalysed by cytidine deaminase
3. Deoxyuridine + Adenosine triphosphate => dUMP + Adenosine diphosphate; catalysed by thymidine kinase
4. Deoxyuridine + Phosphate => Uracil + Deoxyribose 1-phosphate; catalysed by Thymidine phosphorylase
5. Thymidine + Phosphate => Thymine + Deoxyribose 1-phosphate; catalysed by Thymidine phosphorylase

Proteins:
Nucleoside permease nupC; Nucleoside permease nupG; Thymidine kinase; Thymidine phosphorylase; Cytidine deaminase

Genes in the diagram:
nupC, nupG, tdk, deoA, cdd

Compounds and other labels in the diagram:
5-Thymidylic acid; Adenosine diphosphate; Adenosine triphosphate; Ammonium; Deoxycytidine; Deoxyribose 1-phosphate; Deoxyuridine; Hydrogen Ion; Magnesium; Phosphate; Thymidine; thymidine phosphorylase; Thymine; Uracil; Water

References:
PMID 2060797, PMID 2041474, PMID 7773397, PMID 7610040, PMID 9278503, PMID 16738553, PMID 2575702, PMID 1567863, PMID 8022285, PMID 9205837, PMID 3311747